L-homocysteine biosynthesis in Rhodobacter aestuarii

Class: Amino-acid biosynthesis. Proteins placed by automatic annotation (unreviewed entries).

Sub-pathway: L-homocysteine from S-adenosyl-L-homocysteine
Step 1 of 1: adenosylhomocysteinase (EC 3.13.2.1). Genes: ahcY (SAMN05421580_10465, A0A1N7LGN1)
  S-adenosyl-L-homocysteine + H2O = L-homocysteine + adenosine [RHEA:21708]
